One subsystem of EMBL GEMs Roseimaritima ulvae DSM 25454, a genome-scale metabolic model of Roseimaritima ulvae DSM 25454: 3 reactions and 4 genes.
The model file names no subsystems; reactions are grouped by the subsystem or pathway that their identifiers have in BiGG, VMH, KEGG or MetaCyc, so a group may be only a fragment of its pathway.

- D-Fructose 1-phosphate ⇌ Dihydroxyacetone phosphate + D-Glyceraldehyde in the cytosol. D Fructose 1 phosphate D glyceraldehyde 3 phosphate lyase (EC 4.1.2.13), encoded by WP_068142637.1.
- GTP + H+ + D-Mannose 1-phosphate → GDP-D-mannose + Diphosphate in the cytosol. Mannose 1 phosphate guanylyltransferase (EC 2.7.7.13), encoded by WP_068140675.1.
- NAD+ + D-Sorbitol → D-Fructose + H+ + NADH in the cytosol. D sorbitol dehydrogenase  D fructose producing (EC 1.1.1.15), encoded by WP_068139981.1 or WP_068140026.1.

Genes: WP_068142637.1, WP_068140675.1, WP_068139981.1, WP_068140026.1

Subsystem: Fructose and mannose metabolism